Fatty acid degradation in Glaciecola sp. (strain 4H-3-7+YE-5)
Subsystem of Path2Models BMID000000140999, a genome-scale metabolic model of Glaciecola sp. (strain 4H-3-7+YE-5). It holds 35 reactions and 48 genes.
The model assigns no subsystems; reactions are grouped by the KEGG pathway of their KEGG reaction, so a group may be only a fragment of its pathway. Arrows are two-way because the pipeline did not curate directions.

- H(+) + palmitoyl-CoA + FAD <-> H(+) + FADH2 + (E)-hexadec-2-enoyl-CoA in the intracellular. Palmitoyl-CoA:oxygen 2-oxidoreductase (EC 1.3.3.6, 1.3.8.7, 1.3.8.8, 1.3.8.9, 1.3.99.-, 1.3.99.13, 1.3.99.3), encoded by Glaag_2544 or Glaag_0366 or Glaag_0368 or Glaag_1795.
- H2O + (E)-hexadec-2-enoyl-CoA <-> (S)-3-hydroxypalmitoyl-CoA in the intracellular. (S)-3-Hydroxyhexadecanoyl-CoA hydro-lyase (EC 4.2.1.17, 4.2.1.74), encoded by Glaag_0658 or Glaag_2668 or Glaag_3024 or Glaag_4107.
- H(+) + NADH(2-) + 3-oxopalmitoyl-CoA(4-) <-> NAD(+) + (S)-3-hydroxypalmitoyl-CoA in the intracellular. (S)-3-Hydroxyhexadecanoyl-CoA:NAD+ oxidoreductase (EC 1.1.1.211, 1.1.1.35), encoded by Glaag_2027 or Glaag_2668 or Glaag_3897 or Glaag_4107.
- H(+) + NADH(2-) + acetoacetyl-CoA(4-) <-> (S)-3-hydroxybutanoyl-CoA(4-) + NAD(+) in the intracellular. (S)-3-Hydroxybutanoyl-CoA:NAD+ oxidoreductase (EC 1.1.1.157, 1.1.1.211, 1.1.1.35), encoded by Glaag_2027 or Glaag_2668 or Glaag_3897 or Glaag_4107 or Glaag_0392 or Glaag_2469.
- H2O + crotonoyl-CoA(4-) <-> (S)-3-hydroxybutanoyl-CoA(4-) in the intracellular. (S)-3-Hydroxybutanoyl-CoA hydro-lyase (EC 4.2.1.-, 4.2.1.116, 4.2.1.17, 4.2.1.55), encoded by Glaag_0658 or Glaag_2668 or Glaag_3024 or Glaag_4107 or MetaCyc_GH3Q_383_MONOMER or MetaCyc_GH3Q_416_MONOMER or MetaCyc_GH3Q_680_MONOMER or MetaCyc_GH3Q_1440_MONOMER or MetaCyc_GH3Q_1515_MONOMER or MetaCyc_GH3Q_1596_MONOMER or MetaCyc_GH3Q_3088_MONOMER or MetaCyc_GH3Q_3536_MONOMER or MetaCyc_GH3Q_3871_MONOMER or MetaCyc_GH3Q_3966_MONOMER or MetaCyc_GH3Q_4020_MONOMER.
- (R)-3-hydroxybutanoyl-CoA(4-) <-> (S)-3-hydroxybutanoyl-CoA(4-) in the intracellular. (S)-3-Hydroxybutanoyl-CoA 3-epimerase (EC 5.1.2.3), encoded by Glaag_2668 or Glaag_4107.
- H(+) + NADH(2-) + 3-oxohexanoyl-CoA <-> (S)-3-hydroxyhexanoyl-CoA + NAD(+) in the intracellular. (S)-hydroxyhexanoyl-CoA:NAD+ oxidoreductase (EC 1.1.1.211, 1.1.1.35), encoded by Glaag_2027 or Glaag_2668 or Glaag_3897 or Glaag_4107.
- H2O + trans-hex-2-enoyl-CoA <-> (S)-3-hydroxyhexanoyl-CoA in the intracellular. (S)-Hydroxyhexanoyl-CoA hydro-lyase (EC 4.2.1.-, 4.2.1.17, 4.2.1.74), encoded by Glaag_0658 or Glaag_2668 or Glaag_3024 or Glaag_4107.
- H(+) + NADH(2-) + 3-oxooctanoyl-CoA <-> (S)-3-hydroxyoctanoyl-CoA + NAD(+) in the intracellular. (S)-hydroxyoctanoyl-CoA:NAD+ oxidoreductase (EC 1.1.1.211, 1.1.1.35), encoded by Glaag_2027 or Glaag_2668 or Glaag_3897 or Glaag_4107.
- H2O + trans-oct-2-enoyl-CoA <-> (S)-3-hydroxyoctanoyl-CoA in the intracellular. (S)-Hydroxyoctanoyl-CoA hydro-lyase (EC 4.2.1.17, 4.2.1.74), encoded by Glaag_0658 or Glaag_2668 or Glaag_3024 or Glaag_4107.
- H(+) + NADH(2-) + 3-oxodecanoyl-CoA <-> (S)-3-hydroxydecanoyl-CoA + NAD(+) in the intracellular. (S)-hydroxydecanoyl-CoA:NAD+ oxidoreductase (EC 1.1.1.211, 1.1.1.35), encoded by Glaag_2027 or Glaag_2668 or Glaag_3897 or Glaag_4107.
- H2O + trans-dec-2-enoyl-CoA <-> (S)-3-hydroxydecanoyl-CoA in the intracellular. (S)-Hydroxydecanoyl-CoA hydro-lyase (EC 4.2.1.17, 4.2.1.74), encoded by Glaag_0658 or Glaag_2668 or Glaag_3024 or Glaag_4107 or MetaCyc_GH3Q_383_MONOMER or MetaCyc_GH3Q_416_MONOMER or MetaCyc_GH3Q_680_MONOMER or MetaCyc_GH3Q_1440_MONOMER or MetaCyc_GH3Q_1515_MONOMER or MetaCyc_GH3Q_1596_MONOMER or MetaCyc_GH3Q_3088_MONOMER or MetaCyc_GH3Q_3536_MONOMER or MetaCyc_GH3Q_3871_MONOMER or MetaCyc_GH3Q_3966_MONOMER or MetaCyc_GH3Q_4020_MONOMER.
- H(+) + NADH(2-) + 3-oxolauroyl-CoA <-> (S)-3-hydroxylauroyl-CoA + NAD(+) in the intracellular. (S)-3-hydroxydodecanoyl-CoA:NAD+ oxidoreductase (EC 1.1.1.211, 1.1.1.35), encoded by Glaag_2027 or Glaag_2668 or Glaag_3897 or Glaag_4107.
- H2O + trans-dodec-2-enoyl-CoA(4-) <-> (S)-3-hydroxylauroyl-CoA in the intracellular. (S)-3-Hydroxydodecanoyl-CoA hydro-lyase (EC 4.2.1.17, 4.2.1.74), encoded by Glaag_0658 or Glaag_2668 or Glaag_3024 or Glaag_4107.
- H(+) + NADH(2-) + aldehyde <-> NAD(+) + a primary alcohol in the intracellular. primary_alcohol:NAD+ oxidoreductase (EC 1.1.1.1, 1.1.1.71), encoded by Glaag_1813 or Glaag_2455 or Glaag_2958 or MetaCyc_GH3Q_1682_MONOMER or MetaCyc_GH3Q_1786_MONOMER.
- H(+) + NADH(2-) + 3-oxotetradecanoyl-CoA <-> (S)-3-hydroxytetradecanoyl-CoA + NAD(+) in the intracellular. (S)-3-Hydroxytetradecanoyl-CoA:NAD+ oxidoreductase (EC 1.1.1.211, 1.1.1.35), encoded by Glaag_2027 or Glaag_2668 or Glaag_3897 or Glaag_4107.
- H2O + trans-tetradec-2-enoyl-CoA <-> (S)-3-hydroxytetradecanoyl-CoA in the intracellular. (S)-3-Hydroxytetradecanoyl-CoA hydro-lyase (EC 4.2.1.17, 4.2.1.74), encoded by Glaag_0658 or Glaag_2668 or Glaag_3024 or Glaag_4107.
- H2O + aldehyde + NAD(+) <-> 2 H(+) + NADH(2-) + fatty acid anion in the intracellular. Aldehyde:NAD+ oxidoreductase (EC 1.2.1.3, 1.2.1.5), encoded by Glaag_1861 or MetaCyc_GH3Q_1569_MONOMER or MetaCyc_GH3Q_1718_MONOMER or MetaCyc_GH3Q_1912_MONOMER or MetaCyc_GH3Q_1950_MONOMER or MetaCyc_GH3Q_2076_MONOMER or MetaCyc_GH3Q_3905_MONOMER or MetaCyc_GH3Q_4234_MONOMER.
- H(+) + 2 a reduced rubredoxin + NAD(+) <-> NADH(2-) + 2 an oxidized rubredoxin in the intracellular. rubredoxin:NAD+ oxidoreductase (EC 1.18.1.1, 1.18.1.3, 1.18.1.4), encoded by Glaag_0387 or Glaag_2451.
- H(+) + FADH2 + trans-dec-2-enoyl-CoA <-> H(+) + decanoyl-CoA + FAD in the intracellular. Decanoyl-CoA:(acceptor) 2,3-oxidoreductase (EC 1.3.3.6, 1.3.8.7, 1.3.8.8, 1.3.99.-, 1.3.99.13, 1.3.99.3), encoded by Glaag_2544 or Glaag_0366 or Glaag_0368 or Glaag_1795.
- CoA + 3-oxolauroyl-CoA <-> acetyl-CoA(4-) + decanoyl-CoA in the intracellular. Decanoyl-CoA:acetyl-CoA C-acyltransferase (EC 2.3.1.155, 2.3.1.16, 2.3.1.9), encoded by Glaag_0393 or Glaag_2669 or Glaag_4106.
- CoA + 3-oxohexanoyl-CoA <-> acetyl-CoA(4-) + butanoyl-CoA in the intracellular. butanoyl-CoA:acetyl-CoA C-butanoyltransferase (EC 2.3.1.155, 2.3.1.16, 2.3.1.9), encoded by Glaag_1403 or Glaag_2028 or Glaag_3896 or Glaag_0393 or Glaag_2669 or Glaag_4106.
- CoA + 3-oxooctanoyl-CoA <-> acetyl-CoA(4-) + hexanoyl-CoA in the intracellular. Hexanoyl-CoA:acetyl-CoA C-acyltransferase (EC 2.3.1.155, 2.3.1.16, 2.3.1.9), encoded by Glaag_0393 or Glaag_2669 or Glaag_4106.
- CoA + 3-oxodecanoyl-CoA <-> acetyl-CoA(4-) + octanoyl-CoA(4-) in the intracellular. Octanoyl-CoA:acetyl-CoA C-acyltransferase (EC 2.3.1.155, 2.3.1.16, 2.3.1.9), encoded by Glaag_0393 or Glaag_2669 or Glaag_4106.
- CoA + 3-oxotetradecanoyl-CoA <-> acetyl-CoA(4-) + lauroyl-CoA(4-) in the intracellular. Lauroyl-CoA:acetyl-CoA C-acyltransferase (EC 2.3.1.155, 2.3.1.16, 2.3.1.9), encoded by Glaag_0393 or Glaag_2669 or Glaag_4106.
- CoA + 3-oxopalmitoyl-CoA(4-) <-> acetyl-CoA(4-) + myristoyl-CoA(4-) in the intracellular. myristoyl-CoA:acetylCoA C-myristoyltransferase (EC 2.3.1.155, 2.3.1.16, 2.3.1.9), encoded by Glaag_0393 or Glaag_2669 or Glaag_4106.
- CoA + acetoacetyl-CoA(4-) <-> 2 acetyl-CoA(4-) in the intracellular. Acetyl-CoA:acetyl-CoA C-acetyltransferase (EC 2.3.1.16, 2.3.1.9), encoded by Glaag_1403 or Glaag_2028 or Glaag_3896.
- H(+) + myristoyl-CoA(4-) + FAD <-> H(+) + FADH2 + trans-tetradec-2-enoyl-CoA in the intracellular. Tetradecanoyl-CoA:(acceptor) 2,3-oxidoreductase (EC 1.3.3.6, 1.3.8.7, 1.3.8.8, 1.3.8.9, 1.3.99.-, 1.3.99.13, 1.3.99.3), encoded by Glaag_2544 or Glaag_0366 or Glaag_0368 or Glaag_1795.
- H(+) + lauroyl-CoA(4-) + FAD <-> H(+) + FADH2 + trans-dodec-2-enoyl-CoA(4-) in the intracellular. Lauroyl-CoA:(acceptor) 2,3-oxidoreductase (EC 1.3.3.6, 1.3.8.7, 1.3.8.8, 1.3.99.-, 1.3.99.13, 1.3.99.3), encoded by Glaag_2544 or Glaag_0366 or Glaag_0368 or Glaag_1795.
- H(+) + octanoyl-CoA(4-) + FAD <-> H(+) + FADH2 + trans-oct-2-enoyl-CoA in the intracellular. Octanoyl-CoA:oxygen 2-oxidoreductase (EC 1.3.3.6, 1.3.8.7, 1.3.8.8, 1.3.99.-, 1.3.99.13, 1.3.99.3), encoded by Glaag_2544 or Glaag_0366 or Glaag_0368 or Glaag_1795.
- H(+) + FADH2 + trans-hex-2-enoyl-CoA <-> H(+) + hexanoyl-CoA + FAD in the intracellular. Hexanoyl-CoA:(acceptor) 2,3-oxidoreductase (EC 1.3.3.6, 1.3.8.1, 1.3.8.7, 1.3.8.8, 1.3.99.-, 1.3.99.13, 1.3.99.2, 1.3.99.3), encoded by Glaag_2544 or Glaag_2125 or Glaag_0366 or Glaag_0368 or Glaag_1795.
- H(+) + crotonoyl-CoA(4-) + FADH2 <-> H(+) + butanoyl-CoA + FAD in the intracellular. Butanoyl-CoA:oxygen 2-oxidoreductase (EC 1.3.3.6, 1.3.8.1, 1.3.8.7, 1.3.99.-, 1.3.99.2, 1.3.99.3), encoded by Glaag_2544 or Glaag_2125 or Glaag_0366 or Glaag_0368 or Glaag_1795.
- trans,cis-Lauro-2,6-dienoyl-CoA <-> cis,cis-3,6-Dodecadienoyl-CoA in the intracellular. cis,cis-3,6-Dodecadienoyl-CoA delta3-cis-delta2-trans-isomerase (EC 5.3.3.8), encoded by Glaag_2668 or Glaag_4107.
- H(+) + CO(2) + crotonoyl-CoA(4-) + FADH2 <-> 2 H(+) + glutaryl-CoA(5-) + FAD in the intracellular. Glutaryl-CoA:(acceptor) 2,3-oxidoreductase (decarboxylating) (EC 1.3.8.6, 1.3.99.7), encoded by Glaag_0297.
- diphosphate(3-) + AMP + palmitoyl-CoA <-> palmitate + CoA + ATP in the intracellular. Palmitate:CoA ligase (AMP-forming) (EC 6.2.1.12, 6.2.1.3), encoded by Glaag_2857 or Glaag_3026.